Acetyl-CoA biosynthesis in Gallaecimonas xiamenensis 3-C-1

Class: Metabolic intermediate biosynthesis. Proteins placed by automatic annotation (unreviewed entries).

Sub-pathway: acetyl-CoA from acetate
Step 1 of 2: acetate kinase (EC 2.7.2.1). Genes: ackA (B3C1_16109, K2JUL0)
  acetate + ATP = acetyl phosphate + ADP [RHEA:11352]
Step 2 of 2: phosphate acetyltransferase (EC 2.3.1.8). Genes: B3C1_13404 (K2K0C2)
  acetyl-CoA + phosphate = acetyl phosphate + CoA [RHEA:19521]
